Glycolysis / Gluconeogenesis in Pedobacter steynii DX4
Subsystem of EMBL GEMs Pedobacter steynii DX4, a genome-scale metabolic model of Pedobacter steynii DX4. It holds 20 reactions and 27 genes.
The model file names no subsystems; reactions are grouped by the subsystem or pathway that their identifiers have in BiGG, VMH, KEGG or MetaCyc, so a group may be only a fragment of its pathway.

1. Alcohol dehydrogenase (ethanol, NADP), EC 1.1.1.1, 1.1.1.184, 1.1.1.2
   Ethanol + NADP+ ⇌ Acetaldehyde + H+ + NADPH  (cytosol)
   Genes: WP_069381295.1 or WP_069381311.1

2. Enolase, EC 4.2.1.11
   D-Glycerate 2-phosphate ⇌ H2O + Phosphoenolpyruvate  (cytosol)
   Genes: WP_069379707.1

3. Pyruvate kinase, EC 2.7.1.40
   ADP + H+ + Phosphoenolpyruvate → ATP + Pyruvate  (cytosol)
   Genes: WP_069378418.1 or WP_069378420.1

4. Glucose-1-phosphatase, EC 3.1.3.10
   D-Glucose 1-phosphate + H2O → D-Glucose + Phosphate  (periplasm)
   Genes: WP_069380221.1

5. Hexokinase (D-glucose:ATP), EC 2.7.1.2
   ATP + D-Glucose → ADP + D-Glucose 6-phosphate + H+  (cytosol)
   Genes: WP_069378168.1 or WP_069378899.1 or WP_069380870.1

6. Glucose-6-phosphate isomerase, EC 5.3.1.9
   D-Glucose 6-phosphate ⇌ D-Fructose 6-phosphate  (cytosol)
   Genes: WP_069382395.1

7. Phosphofructokinase, EC 2.7.1.11
   ATP + D-Fructose 6-phosphate → ADP + D-Fructose 1,6-bisphosphate + H+  (cytosol)
   Genes: WP_069379213.1 or WP_069382305.1

8. Fructose-bisphosphate aldolase, EC 4.1.2.13
   D-Fructose 1,6-bisphosphate ⇌ Dihydroxyacetone phosphate + Glyceraldehyde 3-phosphate  (cytosol)
   Genes: WP_069377817.1

9. Triose-phosphate isomerase, EC 5.3.1.1
   Dihydroxyacetone phosphate ⇌ Glyceraldehyde 3-phosphate  (cytosol)
   Genes: WP_069377555.1 or WP_069379156.1

10. Glyceraldehyde-3-phosphate dehydrogenase, EC 1.2.1.59
   Glyceraldehyde 3-phosphate + NAD+ + Phosphate ⇌ 3-Phospho-D-glyceroyl phosphate + H+ + NADH  (cytosol)
   Genes: WP_069379211.1 or WP_069380321.1 or WP_069382373.1 or WP_069382638.1

11. Glyceraldehyde-3-phosphate dehydrogenase (NAD(P)+) (phosphorylating), EC 1.2.1.59
   3-Phospho-D-glyceroyl phosphate + H+ + NADPH → Glyceraldehyde 3-phosphate + NADP+ + Phosphate  (cytosol)
   Genes: WP_069382638.1

12. Phosphoglycerate kinase, EC 2.7.2.3
   3-Phospho-D-glycerate + ATP ⇌ 3-Phospho-D-glyceroyl phosphate + ADP  (cytosol)
   Genes: WP_069379156.1

13. Fructose-bisphosphatase, EC 3.1.3.11
   D-Fructose 1,6-bisphosphate + H2O → D-Fructose 6-phosphate + Phosphate  (cytosol)
   Genes: WP_069380339.1

14. PEPCK re, EC 4.1.1.32
   GTP + Oxaloacetate → CO2 + GDP + Phosphoenolpyruvate  (cytosol)
   Genes: WP_069378501.1

15. Phosphoglycerate mutase, EC 5.4.2.12
   D-Glycerate 2-phosphate ⇌ 3-Phospho-D-glycerate  (cytosol)
   Genes: WP_069378129.1 or WP_069380332.1 or WP_069382060.1

16. 1,4-alpha-glucan branching enzyme (glycogen -> bglycogen), EC 2.4.1.18
   Glycogen → Branching glycogen  (cytosol)
   Genes: WP_069379177.1

17. Glycogen debranching enzyme (bglycogen -> glycogen), EC 2.4.1.18
   Branching glycogen → Glycogen  (cytosol)

18. Glycogen phosphorylase
   Glycogen + Phosphate → D-Glucose 1-phosphate  (cytosol)
   Genes: WP_069379177.1

19. Glucose-1-phosphate adenylyltransferase, EC 2.7.7.27
   ATP + D-Glucose 1-phosphate + H+ → ADPglucose + Diphosphate  (cytosol)
   Genes: WP_069380221.1

20. Glycogen synthase (ADPGlc), EC 2.4.1.21
   ADPglucose → ADP + Glycogen + H+  (cytosol)
   Genes: WP_069379562.1 or WP_069380220.1

Genes: WP_069381295.1, WP_069381311.1, WP_069379707.1, WP_069377817.1, WP_069380339.1, WP_069380221.1, WP_069379211.1, WP_069380321.1, WP_069382373.1, WP_069382638.1, WP_069379177.1, WP_069379562.1, WP_069380220.1, WP_069378168.1, WP_069378899.1, WP_069380870.1, WP_069378501.1, WP_069379213.1, WP_069382305.1, WP_069382395.1, WP_069379156.1, WP_069378129.1, WP_069380332.1, WP_069382060.1, WP_069378418.1, WP_069378420.1, WP_069377555.1